Organism: Longispora fulva. Proteins placed by automatic annotation (unreviewed entries).

Other members. Genes: IW245_004038 (A0A8J7GFF3)

Pathway: Fe-Mo cofactor biosynthesis (cofactor biosynthesis) in Longispora fulva.
